MapMan bin: Vesicle trafficking > endocytic trafficking > ESCRT-mediated sorting > ESCRT-I complex > component VPS37
Species: Lactuca sativa
Database: MapMan bin assignment (PLAZA 5.0)
Identifier: 22.4.1.1.3
Parent bin: Vesicle trafficking > endocytic trafficking > ESCRT-mediated sorting > ESCRT-I complex

Genes assigned to this bin (3):
- Lsat_1_v5_gn_1_64020
- Lsat_1_v5_gn_2_100520
- Lsat_1_v5_gn_6_28160
